Organism: Athelia psychrophila. Proteins placed by automatic annotation (unreviewed entries).

Sub-pathway: xanthine from guanine
Step 1 of 1: guanine deaminase (EC 3.5.4.3). Genes: FIBSPDRAFT_1049943 (A0A166BEC5)
  guanine + H2O + H(+) = xanthine + NH4(+) [RHEA:14665]

Pathway: guanine degradation (purine metabolism) in Athelia psychrophila.
